A KEGG organism pathway
Organism: Janthinobacterium lividum (Prokaryotes > Bacteria > Betaproteobacteria > Janthinobacterium)
The steps and any description are KEGG's general ones. This genome's genes are matched to them by orthology.

Reactions
- 2-Chloroethanol => Chloroacetaldehyde. 2-Chloroethanol + 2 Ferricytochrome c <=> Chloroacetaldehyde + 2 Ferrocytochrome c + 2 H+ (R05285, EC 1.1.2.8). Catalysed by alcohol dehydrogenase (cytochrome c): G3257_28140.
- Chloroacetaldehyde => Chloroacetic acid. Chloroacetaldehyde + NAD+ + H2O <=> Chloroacetic acid + NADH + H+ (R05286, EC 1.2.1.3). Catalysed by aldehyde dehydrogenase (NAD+): G3257_06180.
- Chloroacetic acid => Glycolate. Chloroacetic acid + H2O <=> Glycolate + Hydrochloric acid (R05287, EC 3.8.1.2). Catalysed by 2-haloacid dehalogenase: G3257_25045.
- trans-3-Chloro-2-propene-1-ol => trans-3-Chloroallyl aldehyde. trans-3-Chloro-2-propene-1-ol + NAD+ <=> trans-3-Chloroallyl aldehyde + NADH + H+ (R05233, EC 1.1.1.1). Catalysed by S-(hydroxymethyl)glutathione dehydrogenase / alcohol dehydrogenase: G3257_04310, G3257_05255; alcohol dehydrogenase, propanol-preferring: G3257_16035.
- trans-3-Chloroallyl aldehyde => trans-3-Chloroacrylic acid. trans-3-Chloroallyl aldehyde + H2O <=> trans-3-Chloroacrylic acid + 2 H+ (R05237, EC 1.2.1.3). Catalysed by aldehyde dehydrogenase (NAD+): G3257_06180.
- cis-3-Chloro-2-propene-1-ol => cis-3-Chloroallyl aldehyde. cis-3-Chloro-2-propene-1-ol + NAD+ <=> cis-3-Chloroallyl aldehyde + NADH + H+ (R05234, EC 1.1.1.1). Catalysed by S-(hydroxymethyl)glutathione dehydrogenase / alcohol dehydrogenase: G3257_04310, G3257_05255; alcohol dehydrogenase, propanol-preferring: G3257_16035.
- cis-3-Chloroallyl aldehyde => cis-3-Chloroacrylic acid. cis-3-Chloroallyl aldehyde + H2O <=> cis-3-Chloroacrylic acid + 2 H+ (R05238, EC 1.2.1.3). Catalysed by aldehyde dehydrogenase (NAD+): G3257_06180.

This pathway is Chloroalkane and chloroalkene degradation - Janthinobacterium lividum.
KEGG pathway jlv00625
Class: Metabolism > Xenobiotics biodegradation and metabolism
